# Phytohormone action > signalling peptides > NCRP (non-cysteine-rich-peptide) category > GLV/RGF/CLEL-peptide activity

Organism: Helianthus annuus
Source: MapMan bin assignment (PLAZA 5.0)

Phytohormone action > signalling peptides > NCRP (non-cysteine-rich-peptide) category > GLV/RGF/CLEL-peptide activity > RGF-precursor polypeptide (9):
HanXRQChr03g0088641 HanXRQChr05g0139641 HanXRQChr08g0215601 HanXRQChr09g0243101 HanXRQChr10g0315371 HanXRQChr12g0357061 HanXRQChr12g0357101 HanXRQChr16g0528571 HanXRQChr17g0568711

Phytohormone action > signalling peptides > NCRP (non-cysteine-rich-peptide) category > GLV/RGF/CLEL-peptide activity > RGF-peptide receptor (RGFR) (7):
HanXRQChr01g0022681, HanXRQChr05g0160301, HanXRQChr05g0162501, HanXRQChr08g0232771, HanXRQChr11g0348331, HanXRQChr15g0468391, HanXRQChr16g0504601

Identifier: 11.10.1.8
Parent bin: Phytohormone action > signalling peptides > NCRP (non-cysteine-rich-peptide) category
Child terms with annotated genes: Phytohormone action > signalling peptides > NCRP (non-cysteine-rich-peptide) category > GLV/RGF/CLEL-peptide activity > RGF-precursor polypeptide (9); Phytohormone action > signalling peptides > NCRP (non-cysteine-rich-peptide) category > GLV/RGF/CLEL-peptide activity > RGF-peptide receptor (RGFR) (7)
